Vesicle trafficking > post-Golgi trafficking > vesicle tethering > RAB-GTPase activities > H-class RAB GTPase
Davidia involucrata, MapMan bin assignment (PLAZA 5.0)

Identifier: 22.3.4.1.8
Parent bin: Vesicle trafficking > post-Golgi trafficking > vesicle tethering > RAB-GTPase activities

Genes assigned to this bin (6):
- Dinv13191
- Dinv21905
- Dinv25176
- Dinv28908
- Dinv43586
- Dinv44018
